Organism: Azoarcus indigens. Proteins placed by automatic annotation (unreviewed entries).

Sub-pathway: GMP from XMP (L-Gln route)
Step 1 of 1: GMP synthase (glutamine-hydrolyzing) (EC 6.3.5.2). Genes: guaA (C7389_102241, A0A4R6EDN8)
  XMP + L-glutamine + ATP + H2O = GMP + L-glutamate + AMP + diphosphate + 2 H(+) [RHEA:11680]

Pathway: GMP biosynthesis (purine metabolism) in Azoarcus indigens.
